Aminoacyl-tRNA biosynthesis - Xanthomonas hyacinthi
KEGG pathway xhy00970
Organism: Xanthomonas hyacinthi (Prokaryotes > Bacteria > other Gammaproteobacteria > Xanthomonas)
Projected from a reference pathway through KEGG orthologs, so not all of it need apply to this organism.
Class: Genetic Information Processing > Translation

Reactions
- L-Tyrosine => L-Tyrosyl-tRNA(Tyr). ATP + L-Tyrosine + tRNA(Tyr) <=> AMP + Diphosphate + L-Tyrosyl-tRNA(Tyr) (R02918, EC 6.1.1.1). Catalysed by tyrosyl-tRNA synthetase: FZ025_08195.
- L-Alanine => L-Alanyl-tRNA. ATP + L-Alanine + tRNA(Ala) <=> AMP + Diphosphate + L-Alanyl-tRNA (R03038, EC 6.1.1.7). Catalysed by alanyl-tRNA synthetase: alaS (FZ025_18290).
- L-Arginine => L-Arginyl-tRNA(Arg). ATP + L-Arginine + tRNA(Arg) <=> AMP + Diphosphate + L-Arginyl-tRNA(Arg) (R03646, EC 6.1.1.19). Catalysed by arginyl-tRNA synthetase: FZ025_08255.
- L-Asparagine => L-Asparaginyl-tRNA(Asn). ATP + L-Asparagine + tRNA(Asn) <=> AMP + Diphosphate + L-Asparaginyl-tRNA(Asn) (R03648, EC 6.1.1.22). Catalysed by asparaginyl-tRNA synthetase: asnS (FZ025_17995).
- L-Cysteine => L-Cysteinyl-tRNA(Cys). ATP + L-Cysteine + tRNA(Cys) <=> AMP + Diphosphate + L-Cysteinyl-tRNA(Cys) (R03650, EC 6.1.1.16). Catalysed by cysteinyl-tRNA synthetase: FZ025_17095.
- L-Glutamine => Glutaminyl-tRNA. ATP + L-Glutamine + tRNA(Gln) <=> AMP + Diphosphate + Glutaminyl-tRNA (R03652, EC 6.1.1.18). Catalysed by glutaminyl-tRNA synthetase: FZ025_04955.
- Glycine => Glycyl-tRNA(Gly). ATP + Glycine + tRNA(Gly) <=> AMP + Diphosphate + Glycyl-tRNA(Gly) (R03654, EC 6.1.1.14). Catalysed by glycyl-tRNA synthetase alpha chain: glyQ (FZ025_09300); glycyl-tRNA synthetase beta chain: FZ025_09295.
- L-Histidine => L-Histidyl-tRNA(His). ATP + L-Histidine + tRNA(His) <=> AMP + Diphosphate + L-Histidyl-tRNA(His) (R03655, EC 6.1.1.21). Catalysed by histidyl-tRNA synthetase: FZ025_00310.
- L-Isoleucine => L-Isoleucyl-tRNA(Ile). ATP + L-Isoleucine + tRNA(Ile) <=> AMP + Diphosphate + L-Isoleucyl-tRNA(Ile) (R03656, EC 6.1.1.5). Catalysed by isoleucyl-tRNA synthetase: ileS (FZ025_21595).
- L-Leucine => L-Leucyl-tRNA. ATP + L-Leucine + tRNA(Leu) <=> AMP + Diphosphate + L-Leucyl-tRNA (R03657, EC 6.1.1.4). Catalysed by leucyl-tRNA synthetase: FZ025_20725.
- L-Lysine => L-Lysyl-tRNA. ATP + L-Lysine + tRNA(Lys) <=> AMP + Diphosphate + L-Lysyl-tRNA (R03658, EC 6.1.1.6). Catalysed by lysyl-tRNA synthetase, class II: lysS (FZ025_18960).
- L-Methionine => L-Methionyl-tRNA. ATP + L-Methionine + tRNA(Met) <=> AMP + Diphosphate + L-Methionyl-tRNA (R03659, EC 6.1.1.10). Catalysed by methionyl-tRNA synthetase: metG (FZ025_20775).
- L-Methionyl-tRNA + 10-Formyltetrahydrofolate <=> Tetrahydrofolate + N-Formylmethionyl-tRNA (R03940, EC 2.1.2.9). Catalysed by methionyl-tRNA formyltransferase: FZ025_06545.
- L-Phenylalanine => L-Phenylalanyl-tRNA(Phe). ATP + L-Phenylalanine + tRNA(Phe) <=> AMP + Diphosphate + L-Phenylalanyl-tRNA(Phe) (R03660, EC 6.1.1.20). Catalysed by phenylalanyl-tRNA synthetase alpha chain: pheS (FZ025_18490); phenylalanyl-tRNA synthetase beta chain: FZ025_18495.
- L-Proline => L-Prolyl-tRNA(Pro). ATP + L-Proline + tRNA(Pro) <=> AMP + Diphosphate + L-Prolyl-tRNA(Pro) (R03661, EC 6.1.1.15). Catalysed by prolyl-tRNA synthetase: FZ025_05440.
- L-Serine => L-Seryl-tRNA(Ser). ATP + L-Serine + tRNA(Ser) <=> AMP + Diphosphate + L-Seryl-tRNA(Ser) (R03662, EC 6.1.1.11). Catalysed by seryl-tRNA synthetase: serS (FZ025_01390).
- L-Threonine => L-Threonyl-tRNA(Thr). ATP + L-Threonine + tRNA(Thr) <=> AMP + Diphosphate + L-Threonyl-tRNA(Thr) (R03663, EC 6.1.1.3). Catalysed by threonyl-tRNA synthetase: thrS (FZ025_18470).
- L-Tryptophan => L-Tryptophanyl-tRNA(Trp). ATP + L-Tryptophan + tRNA(Trp) <=> AMP + Diphosphate + L-Tryptophanyl-tRNA(Trp) (R03664, EC 6.1.1.2). Catalysed by tryptophanyl-tRNA synthetase: FZ025_09360.
- L-Valine => L-Valyl-tRNA(Val). ATP + L-Valine + tRNA(Val) <=> AMP + Diphosphate + L-Valyl-tRNA(Val) (R03665, EC 6.1.1.9). Catalysed by valyl-tRNA synthetase: FZ025_05410.
- L-Aspartate => L-Aspartyl-tRNA(Asp). tRNA(Asp) + L-Aspartate + ATP <=> L-Aspartyl-tRNA(Asp) + Diphosphate + AMP (R05577, EC 6.1.1.12). Catalysed by aspartyl-tRNA synthetase: aspS (FZ025_02070).
- L-Glutamate => L-Glutamyl-tRNA(Glu). tRNA(Glu) + L-Glutamate + ATP <=> L-Glutamyl-tRNA(Glu) + Diphosphate + AMP (R05578, EC 6.1.1.17). Catalysed by glutamyl-tRNA synthetase: gltX (FZ025_21325).
- L-Serine => L-Seryl-tRNA(Sec). ATP + L-Serine + tRNA(Sec) <=> AMP + Diphosphate + L-Seryl-tRNA(Sec) (R08218, EC 6.1.1.11). Catalysed by seryl-tRNA synthetase: serS.

Other genes on the map
- FZ025_00075: tRNA Glu [K14224]
- FZ025_00350: tRNA Arg [K14219]
- FZ025_00560: tRNA Val [K14237]
- FZ025_00575: tRNA Asn [K14220]
- FZ025_01275: tRNA Leu [K14228]
- FZ025_01285: tRNA Leu [K14228]
- FZ025_01380: tRNA Ser [K14233]
- FZ025_01810: tRNA Gly [K14225]
- FZ025_01970: tRNA Lys [K14229]
- FZ025_02470: tRNA Ala [K14218]
- FZ025_02545: tRNA Met [K14230]
- FZ025_02620: tRNA Leu [K14228]
- FZ025_03955: tRNA Trp [K14235]
- FZ025_03965: tRNA Thr [K14234]
- FZ025_03970: tRNA Gly [K14225]
- FZ025_03975: tRNA Tyr [K14236]
- FZ025_04000: tRNA Gln [K14223]
- FZ025_06390: tRNA Met [K14230]
- FZ025_06410: tRNA Met [K14230]
- FZ025_07135: tRNA Ile [K14227]
- FZ025_07140: tRNA Ala [K14218]
- FZ025_07520: tRNA Met [K14230]
- FZ025_07525: tRNA Gln [K14223]
- FZ025_08180: tRNA Ile [K14227]
- FZ025_08185: tRNA Ala [K14218]
- FZ025_09415: tRNA Thr [K14234]
- FZ025_11200: tRNA Arg [K14219]
- FZ025_14525: tRNA Gly [K14225]
- FZ025_14580: tRNA Pro [K14232]
- FZ025_14585: tRNA Arg [K14219]
- FZ025_14590: tRNA His [K14226]
- FZ025_14595: tRNA Lys [K14229]
- FZ025_14600: tRNA Leu [K14228]
- FZ025_14630: tRNA Val [K14237]
- FZ025_14635: tRNA Asp [K14221]
- FZ025_14780: tRNA Ser [K14233]
- FZ025_14930: tRNA Ser [K14233]
- FZ025_15055: tRNA Val [K14237]
- FZ025_16510: tRNA Phe [K14231]
- FZ025_17230: tRNA Pro [K14232]
- FZ025_17565: tRNA Leu [K14228]
- FZ025_17670: tRNA Ala [K14218]
- FZ025_17675: tRNA Glu [K14224]
- FZ025_17680: tRNA Ala [K14218]
- FZ025_17685: tRNA Glu [K14224]
- FZ025_18300: tRNA Ser [K14233]
- FZ025_18360: tRNA Arg [K14219]
- FZ025_18365: tRNA Arg [K14219]
- FZ025_18510: tRNA Pro [K14232]
- FZ025_20280: tRNA Ile [K14227]
- FZ025_21045: tRNA Gly [K14225]
- FZ025_21220: tRNA Cys [K14222]
- FZ025_21580: tRNA Thr [K14234]

Compounds on the reference map, across all species
L-Glutamate; Glycine; L-Alanine; L-Lysine; L-Aspartate; L-Arginine; L-Glutamine; L-Serine; L-Methionine; L-Tryptophan; L-Phenylalanine; L-Tyrosine; L-Cysteine; Tetrahydrofolate; L-Leucine; L-Histidine; L-Proline; L-Asparagine; L-Valine; L-Threonine; 10-Formyltetrahydrofolate; L-Isoleucine; L-Alanyl-tRNA; O-Phospho-L-serine; L-Lysyl-tRNA; L-Leucyl-tRNA; L-Arginyl-tRNA(Arg); Glutaminyl-tRNA; Glycyl-tRNA(Gly); L-Methionyl-tRNA; L-Seryl-tRNA(Ser); L-Valyl-tRNA(Val); L-Prolyl-tRNA(Pro); L-Tyrosyl-tRNA(Tyr); L-Aspartyl-tRNA(Asp); L-Glutamyl-tRNA(Glu); L-Histidyl-tRNA(His); L-Threonyl-tRNA(Thr); L-Cysteinyl-tRNA(Cys); L-Isoleucyl-tRNA(Ile); N-Formylmethionyl-tRNA; L-Asparaginyl-tRNA(Asn); L-Phenylalanyl-tRNA(Phe); L-Tryptophanyl-tRNA(Trp); L-Glutamyl-tRNA(Gln); L-Aspartyl-tRNA(Asn); L-Seryl-tRNA(Sec); L-Selenocysteinyl-tRNA(Sec); L-Pyrrolysine; O-Phosphoseryl-tRNA(Sec); O-Phosphoseryl-tRNA(Cys); L-Pyrrolysyl-tRNA(Pyl)

Related pathways
- Alanine, aspartate and glutamate metabolism; Glycine, serine and threonine metabolism; Cysteine and methionine metabolism; Valine, leucine and isoleucine biosynthesis; Lysine biosynthesis; Arginine and proline metabolism; Histidine metabolism; Tryptophan metabolism; Phenylalanine, tyrosine and tryptophan biosynthesis
